A KEGG organism pathway
Organism: Alteromonas australica H 17 (Prokaryotes > Bacteria > other Gammaproteobacteria > Alteromonas)
Derived from the reference map by orthology, which does not show that the pathway is active here.

[Reactions]
Chloranil => Tetrachlorohydroquinone. Tetrachlorohydroquinone + NAD+ <=> Chloranil + NADH + H+ (R11585, EC 1.1.1.404). Catalysed by tetrachlorobenzoquinone reductase: EP13_18330.
1,3,4,6-Tetrachloro-1,4-cyclohexadiene => 2,4,5-Trichloro-2,5-cyclohexadiene-1-ol. 1,3,4,6-Tetrachloro-1,4-cyclohexadiene + H2O <=> 2,4,5-Trichloro-2,5-cyclohexadiene-1-ol + Hydrochloric acid (R05369, EC 3.8.1.5). Catalysed by haloalkane dehalogenase: EP13_08575.
2,4,5-Trichloro-2,5-cyclohexadiene-1-ol => 2,5-Dichloro-2,5-cyclohexadiene-1,4-diol. 2,4,5-Trichloro-2,5-cyclohexadiene-1-ol + H2O <=> 2,5-Dichloro-2,5-cyclohexadiene-1,4-diol + Hydrochloric acid (R05370, EC 3.8.1.5). Catalysed by haloalkane dehalogenase: EP13_08575.
Chloroacetic acid => Glycolate. Chloroacetic acid + H2O <=> Glycolate + Hydrochloric acid (R05287, EC 3.8.1.2). Catalysed by 2-haloacid dehalogenase: EP13_01810, EP13_08500.
beta-1,2,3,4,5,6-Hexachlorocyclohexane => beta-2,3,4,5,6-Pentachlorocyclohexanol. beta-1,2,3,4,5,6-Hexachlorocyclohexane + H2O <=> beta-2,3,4,5,6-Pentachlorocyclohexanol + Hydrochloric acid (R07669, EC 3.8.1.5). Catalysed by haloalkane dehalogenase: EP13_08575.
beta-2,3,4,5,6-Pentachlorocyclohexanol => beta-2,3,5,6-Tetrachloro-1,4-cyclohexanediol. beta-2,3,4,5,6-Pentachlorocyclohexanol + H2O <=> beta-2,3,5,6-Tetrachloro-1,4-cyclohexanediol + Hydrochloric acid (R07670, EC 3.8.1.5). Catalysed by haloalkane dehalogenase: EP13_08575.

The pathway described above: Chlorocyclohexane and chlorobenzene degradation - Alteromonas australica H 17
KEGG pathway aal00361
Class: Metabolism > Xenobiotics biodegradation and metabolism
